Organism: Nocardioides euryhalodurans. Proteins placed by automatic annotation (unreviewed entries).

Sub-pathway: carbamoyl phosphate from L-arginine
Step 1 of 2: arginine deiminase (EC 3.5.3.6). Genes: arcA (EXE57_02240, A0A4P7GHR4), arcA (EXE57_11185, A0A4P7GM04)
  L-arginine + H2O = L-citrulline + NH4(+) [RHEA:19597]

Pathway: L-arginine degradation via ADI pathway (amino-acid degradation) in Nocardioides euryhalodurans.
